Phosphatidylethanolamine biosynthesis in Desulfovibrio fairfieldensis

Class: Phospholipid metabolism. Proteins placed by automatic annotation (unreviewed entries).

Sub-pathway: phosphatidylethanolamine from CDP-diacylglycerol
Step 2 of 2: phosphatidylserine decarboxylase (EC 4.1.1.65). Genes: psd (AXF13_00435, A0A0X8JHX6)
  a 1,2-diacyl-sn-glycero-3-phospho-L-serine + H(+) = a 1,2-diacyl-sn-glycero-3-phosphoethanolamine + CO2 [RHEA:20828]
